Organism: Devosia marina. Proteins placed by automatic annotation (unreviewed entries).

Sub-pathway: malonyl-CoA from acetyl-CoA
Step 1 of 1: biotin carboxylase (EC 6.3.4.14). Genes: accC (GO014_04170, A0A7X3FP67)
  N(6)-biotinyl-L-lysyl-[protein] + hydrogencarbonate + ATP = N(6)-carboxybiotinyl-L-lysyl-[protein] + ADP + phosphate + H(+) [RHEA:13501]
Step 1 of 1: acetyl-CoA carboxytransferase (EC 2.1.3.15). Genes: accD (GO014_08640, A0A7X3FQV0), accA (GO014_10755, A0A7X3K3P6)
  N(6)-carboxybiotinyl-L-lysyl-[protein] + acetyl-CoA = N(6)-biotinyl-L-lysyl-[protein] + malonyl-CoA [RHEA:54728]

Pathway: malonyl-CoA biosynthesis (lipid metabolism) in Devosia marina.
